Organism: Cyanidioschyzon merolae
Source: MapMan bin assignment (Mercator4 X4, Ensembl Plants 39)

Primary active (37):
CYME_CMQ323C CYME_CMQ237C CYME_CMD095C CYME_CMM114C CYME_CMC151C CYME_CME117C CYME_CMS375C CYME_CMD029C CYME_CMT246C CYME_CMD007C CYME_CMS467C CYME_CMD134C CYME_CMC011C CYME_CMP028C CYME_CMM261C CYME_CMN251C CYME_CMP123C CYME_CMQ386C CYME_CMQ010C CYME_CMT241C CYME_CMJ039C CYME_CMR291C CYME_CMQ379C CYME_CMO130C CYME_CMH200C
CYME_CMH235C CYME_CMP215C CMS342C CYME_CMN105C CYME_CMI088C CYME_CMQ247C CYME_CMO102C CYME_CMQ176C CYME_CMD148C CYME_CMS330C CYME_CMS332C CYME_CMR306C

Carrier-mediated (89):
CYME_CMF073C, CYME_CMM169C, CYME_CMM334C, CYME_CMJ093C, CYME_CMM067C, CYME_CMG102C, CYME_CMS501C, CYME_CMP354C, CYME_CMT006C, CYME_CMP084C, CYME_CMK288C, CYME_CMO055C, CYME_CMI040C, CYME_CMQ444C, CYME_CMN021C, CYME_CMQ284C, CYME_CMR055C, CYME_CMK164C, CYME_CMS488C, CYME_CMN286C, CYME_CMT056C, CYME_CMR073C, CYME_CMQ258C, CYME_CMR162C, CYME_CMG212C,
CYME_CMR009C, CYME_CMJ228C, CYME_CMC075C, CYME_CMM235C, CYME_CMP282C, CYME_CMJ184C, CYME_CMT541C, CYME_CMT180C, CYME_CMN318C, CYME_CMH173C, CYME_CMK019C, CYME_CMO220C, CYME_CMN328C, CYME_CMT536C, CYME_CML032C, CYME_CMG067C, CYME_CMS453C, CMF105C, CYME_CMO222C, CYME_CMI004C, CYME_CMH097C, CYME_CME062C, CYME_CMI258C, CYME_CMN084C, CYME_CMK114C,
CYME_CMO269C, CYME_CMM222C, CYME_CML262C, CYME_CMP064C, CYME_CMH234C, CYME_CMR370C, CYME_CMB099C, CYME_CMR246C, CML085C, CYME_CMN128C, CYME_CMM113C, CYME_CMS232C, CYME_CMS091C, CYME_CMN019C, CYME_CMS155C, CYME_CML267C, CYME_CMQ427C, CYME_CMH075C, CYME_CMQ264C, CYME_CMT466C, CYME_CMK237C, CYME_CMP013C, CYME_CMR309C, CYME_CMS359C, CYME_CMS220C,
CYME_CMO114C, CYME_CMA005C, CYME_CMG018C, CYME_CMO303C, CYME_CMO210C, CYME_CMT361C, CYME_CMC177C, CYME_CMF058C, CYME_CMC159C, CYME_CMI146C, CYME_CMB075C, CYME_CMM254C, CYME_CMT192C, CYME_CMT592C

Channels (11):
CYME_CMI065C, CYME_CMI180C, CYME_CMI181C, CYME_CMK189C, CYME_CMM153C, CYME_CMM287C, CYME_CMM288C, CYME_CMP261C, CYME_CMR181C, CYME_CMS307C, CYME_CMT526C

Porins (2):
CYME_CMO111C, CYME_CMC035C

MapMan bin: Solute transport
Identifier: 24
Child terms with annotated genes: Solute transport > primary active transport (37); Solute transport > carrier-mediated transport (89); Solute transport > channels (11); Solute transport > porins (2)
